Pathway: Cysteine and methionine metabolism - Mycolicibacterium vanbaalenii
KEGG pathway mva00270
Organism: Mycolicibacterium vanbaalenii (Prokaryotes > Bacteria > Actinomycetota > Mycolicibacterium)
The steps and any description are KEGG's general ones. This genome's genes are matched to them by orthology.
Class: Metabolism > Amino acid metabolism

Cysteine and methionine are sulfur-containing amino acids. Cysteine is synthesized from serine through different pathways in different organism groups. In bacteria and plants, cysteine is converted from serine (via acetylserine) by transfer of hydrogen sulfide. In animals, methionine-derived homocysteine is used as sulfur source and its condensation product with serine (cystathionine) is converted to cysteine. Cysteine is metabolized to pyruvate in multiple routes. Methionine is an essential amino acid, which animals cannot synthesize. In bacteria and plants, methionine is synthesized from aspartate. S-Adenosylmethionine (SAM), synthesized from methionine and ATP, is a methyl group donor in many important transfer reactions including DNA methylation for regulation of gene expression. SAM may also be used to regenerate methionine in the methionine salvage pathway.

Methionine degradation (module M00035, complete in this genome)
(1) L-Methionine => S-Adenosyl-L-methionine. Orthophosphate + Diphosphate + S-Adenosyl-L-methionine <=> ATP + L-Methionine + H2O (R00177, EC 2.5.1.6). Catalysed by S-adenosylmethionine synthetase: Mvan_2670.
(2) S-Adenosyl-L-methionine => S-Adenosyl-L-homocysteine. S-Adenosyl-L-methionine + DNA cytosine <=> S-Adenosyl-L-homocysteine + 5-Methylcytosine in DNA (R04858, EC 2.1.1.37). Catalysed by DNA (cytosine-5)-methyltransferase 1: Mvan_1093.
(3) S-Adenosyl-L-homocysteine => L-Homocysteine. S-Adenosyl-L-homocysteine + H2O <=> Adenosine + L-Homocysteine (R00192, EC 3.13.2.1). Catalysed by adenosylhomocysteinase: Mvan_1746.
(4) L-Serine + L-Homocysteine => L-Cystathionine. L-Serine + L-Homocysteine <=> L-Cystathionine + H2O (R01290, EC 4.2.1.22). Catalysed by cystathionine beta-synthase: Mvan_4674.

Methionine biosynthesis, aspartate => homoserine => methionine (module M00017, partly present)
(1) L-Aspartate => 4-Phospho-L-aspartate. ATP + L-Aspartate <=> ADP + 4-Phospho-L-aspartate (R00480, EC 2.7.2.4). Catalysed by aspartate kinase: Mvan_5504.
(2) 4-Phospho-L-aspartate => L-Aspartate 4-semialdehyde. L-Aspartate 4-semialdehyde + Orthophosphate + NADP+ <=> 4-Phospho-L-aspartate + NADPH + H+ (R02291, EC 1.2.1.11). Catalysed by aspartate-semialdehyde dehydrogenase: Mvan_5503.
(3) L-Aspartate 4-semialdehyde <=> L-Homoserine. L-Homoserine + NAD+ <=> L-Aspartate 4-semialdehyde + NADH + H+ (R01773, EC 1.1.1.3). Catalysed by homoserine dehydrogenase: Mvan_4348. Alternatively: L-Homoserine + NADP+ <=> L-Aspartate 4-semialdehyde + NADPH + H+ (R01775, EC 1.1.1.3). Catalysed by homoserine dehydrogenase: Mvan_4348.
(4) L-Homoserine <=> O-Succinyl-L-homoserine. Succinyl-CoA + L-Homoserine <=> CoA + O-Succinyl-L-homoserine (R01777, EC 2.3.1.46). Catalysed by homoserine O-acetyltransferase/O-succinyltransferase: Mvan_1553.
(5) O-Succinyl-L-homoserine => L-Cystathionine. O-Succinyl-L-homoserine + L-Cysteine <=> L-Cystathionine + Succinate (R03260, EC 2.5.1.48). Catalysed by cystathionine gamma-synthase: Mvan_4670.
(6) From the product of step 3: L-Homoserine => O-Phospho-L-homoserine. ATP + L-Homoserine <=> ADP + O-Phospho-L-homoserine (R01771, EC 2.7.1.39). Catalysed by homoserine kinase: Mvan_4346.
(7) O-Phospho-L-homoserine => L-Cystathionine. Reaction R13363. No gene is listed for this step.
(8) L-Cystathionine => L-Homocysteine. Reaction R01286. No gene is listed for this step.
(9) L-Homocysteine => L-Methionine. 5-Methyltetrahydrofolate + L-Homocysteine <=> Tetrahydrofolate + L-Methionine (R00946, EC 2.1.1.13). Catalysed by 5-methyltetrahydrofolate--homocysteine methyltransferase: Mvan_3474.

Further reactions
  5'-Methylthioadenosine => S-Methyl-5-thio-D-ribose 1-phosphate. 5'-Methylthioadenosine + Orthophosphate <=> Adenine + S-Methyl-5-thio-D-ribose 1-phosphate (R01402, EC 2.4.2.28). Catalysed by 5'-methylthioadenosine phosphorylase: Mvan_0881; purine-nucleoside/S-methyl-5'-thioadenosine phosphorylase / adenosine deaminase: Mvan_3519.
  L-Cystathionine <=> L-Cysteine. L-Cystathionine + H2O <=> L-Cysteine + Ammonia + 2-Oxobutanoate (R01001, EC 4.4.1.1). Catalysed by cystathionine gamma-lyase: Mvan_2142.
  O-Acetyl-L-serine + Hydrogen sulfide => L-Cysteine. O-Acetyl-L-serine + Hydrogen sulfide <=> L-Cysteine + Acetate (R00897, EC 2.5.1.47). Catalysed by cysteine synthase: Mvan_5444.
  Methanethiol => L-Methionine. O-Acetyl-L-homoserine + Methanethiol <=> L-Methionine + Acetate (R00651, EC 2.5.1.49). Catalysed by O-acetylhomoserine (thiol)-lyase: Mvan_1554.
  5'-Methylthioadenosine => 5'-S-Methyl-5'-thioinosine. 5'-Methylthioadenosine + H2O <=> 5'-S-Methyl-5'-thioinosine + Ammonia (R09660, EC 3.5.4.31). Catalysed by 5-methylthioadenosine/S-adenosylhomocysteine deaminase: Mvan_3147, Mvan_3159.
  S-Inosyl-L-homocysteine => S-Adenosyl-L-homocysteine. S-Adenosyl-L-homocysteine + H2O <=> S-Inosyl-L-homocysteine + Ammonia (R00193, EC 3.5.4.28). Catalysed by 5-methylthioadenosine/S-adenosylhomocysteine deaminase: Mvan_3147, Mvan_3159.
  L-Homoserine => O-Acetyl-L-homoserine. Acetyl-CoA + L-Homoserine <=> CoA + O-Acetyl-L-homoserine (R01776, EC 2.3.1.31). Catalysed by homoserine O-acetyltransferase/O-succinyltransferase: Mvan_1553.
  O-Acetyl-L-homoserine => L-Homocysteine. O-Acetyl-L-homoserine + Hydrogen sulfide <=> L-Homocysteine + Acetate (R01287, EC 2.5.1.49). Catalysed by O-acetylhomoserine (thiol)-lyase: Mvan_1554.
  O-Acetyl-L-homoserine => L-Homocysteine. O-Acetyl-L-homoserine + Thiosulfate + Thioredoxin + H+ <=> L-Homocysteine + Sulfite + Thioredoxin disulfide + Acetate (R02026). Catalysed by cystathionine gamma-synthase: Mvan_4670; O-acetylhomoserine (thiol)-lyase: Mvan_1554.
  O-Acetyl-L-homoserine => L-Cystathionine. O-Acetyl-L-homoserine + L-Cysteine <=> L-Cystathionine + Acetate (R03217, EC 2.5.1.48). Catalysed by cystathionine gamma-synthase: Mvan_4670.
  O-Succinyl-L-homoserine => 2-Oxobutanoate. O-Succinyl-L-homoserine + H2O <=> 2-Oxobutanoate + Succinate + Ammonia (R00999, EC 2.5.1.48). Catalysed by cystathionine gamma-synthase: Mvan_4670.
  2-Oxobutanoate <=> (S)-2-Aminobutanoate. (S)-2-Aminobutanoate + 2-Oxoglutarate <=> 2-Oxobutanoate + L-Glutamate (R10991, EC 2.6.1.42). Catalysed by branched-chain amino acid aminotransferase: Mvan_3573, Mvan_4516.
  (S)-2-Aminobutanoate => gamma-L-Glutamyl-L-2-aminobutyrate. ATP + L-Glutamate + (S)-2-Aminobutanoate <=> ADP + Orthophosphate + gamma-L-Glutamyl-L-2-aminobutyrate (R10993, EC 6.3.2.2). Catalysed by glutamate---cysteine ligase: Mvan_5486.
  O-Succinyl-L-homoserine => L-Homocysteine. O-Succinyl-L-homoserine + Hydrogen sulfide <=> L-Homocysteine + Succinate (R01288, EC 2.5.1.48, 2.5.1.-). Catalysed by cystathionine gamma-synthase: Mvan_4670; O-succinylhomoserine sulfhydrylase: Mvan_0688.
  L-Cysteine <=> Pyruvate. L-Cysteine + H2O <=> Hydrogen sulfide + Pyruvate + Ammonia (R00782, EC 4.4.1.1, 4.4.1.28). Catalysed by cystathionine gamma-lyase: Mvan_2142; L-cysteine desulfidase: Mvan_5444.
  Mercaptopyruvate => 3-Mercaptolactate. 3-Mercaptolactate + NAD+ <=> Mercaptopyruvate + NADH + H+ (R03104, EC 1.1.1.27). Catalysed by L-lactate dehydrogenase: Mvan_0439.
  Mercaptopyruvate => Pyruvate. Mercaptopyruvate + Thioredoxin <=> Hydrogen sulfide + Pyruvate + Thioredoxin disulfide (R03105, EC 2.8.1.2). Catalysed by thiosulfate/3-mercaptopyruvate sulfurtransferase: Mvan_1669, Mvan_5101, Mvan_5322.
  L-Cystine => Thiocysteine. L-Cystine + H2O <=> Pyruvate + Ammonia + Thiocysteine (R02408, EC 4.4.1.1). Catalysed by cystathionine gamma-lyase: Mvan_2142.
  O-Phospho-L-serine <=> 3-Phosphonooxypyruvate. O-Phospho-L-serine + 2-Oxoglutarate <=> 3-Phosphonooxypyruvate + L-Glutamate (R04173, EC 2.6.1.52). Catalysed by phosphoserine aminotransferase: Mvan_5033.
  3-Phosphonooxypyruvate <=> 3-Phospho-D-glycerate. 3-Phospho-D-glycerate + NAD+ <=> 3-Phosphonooxypyruvate + NADH + H+ (R01513, EC 1.1.1.95). Catalysed by D-3-phosphoglycerate dehydrogenase / 2-oxoglutarate reductase: Mvan_2128.
  O-Phospho-L-serine => L-Cysteine. O-Phospho-L-serine + Hydrogen sulfide <=> L-Cysteine + Orthophosphate (R07274, EC 2.5.1.47). Catalysed by cysteine synthase: Mvan_5444.
  O-Phospho-L-serine => S-Sulfo-L-cysteine. O-Phospho-L-serine + Thiosulfate <=> S-Sulfo-L-cysteine + Orthophosphate (R12092, EC 2.8.5.1). Catalysed by S-sulfo-L-cysteine synthase (3-phospho-L-serine-dependent): Mvan_5856.
  (2R)-3-Sulfolactate <=> 3-Sulfopyruvate. (2R)-3-Sulfolactate + NAD+ <=> 3-Sulfopyruvate + NADH + H+ (R07136, EC 1.1.1.37). Catalysed by malate dehydrogenase: Mvan_3067.

Compounds on the reference map, across all species
S-Adenosyl-L-methionine; S-Adenosyl-L-homocysteine; Pyruvate; L-Alanine; L-Aspartate; Glutathione; Sulfate; L-Serine; L-Methionine; Sulfite; L-Cysteine; 2-Oxobutanoate; L-Homocysteine; 5'-Methylthioadenosine; 3-Phospho-D-glycerate; L-Homoserine; Hydrogen sulfide; Methanethiol; L-Aspartate 4-semialdehyde; L-Cystine; L-Cysteate; 3-Sulfino-L-alanine; D-Cysteine; Mercaptopyruvate; O-Acetyl-L-serine; O-Phospho-L-serine; O-Acetyl-L-homoserine; O-Phospho-L-homoserine; O-Succinyl-L-homoserine; S-Adenosylmethioninamine; 4-Methylthio-2-oxobutanoic acid; 1-Aminocyclopropane-1-carboxylate; L-Homocystine; Thiocysteine; Dehydroalanine; L-Cystathionine; (S)-2-Aminobutanoate; L-Methionine S-oxide; 4-Phospho-L-aspartate; 5-Methylthio-D-ribose; N-Formylmethionine; 3-Phosphonooxypyruvate; S-Inosyl-L-homocysteine; S-Ribosyl-L-homocysteine; S-Methyl-5-thio-D-ribose 1-phosphate; S-Methyl-5-thio-D-ribulose 1-phosphate; Nicotianamine; Aminoacyl-L-methionine; S-Glutathionyl-L-cysteine; 3-Sulfinylpyruvate; 3-Sulfopyruvate; 3-Mercaptolactate; S-Sulfo-L-cysteine; Ethylene; 3-(Methylthio)propanoate; Sulfur dioxide; 1-Deoxy-D-xylulose 5-phosphate; HSO3-; (S)-3-Sulfolactate; (2R)-3-Sulfolactate; 1,2-Dihydroxy-5-(methylthio)pent-1-en-3-one; 2,3-Diketo-5-methylthiopentyl-1-phosphate; 2-Hydroxy-3-keto-5-methylthiopentenyl-1-phosphate; N-Acyl-L-homoserine lactone; 5'-S-Methyl-5'-thioinosine; gamma-L-Glutamyl-L-2-aminobutyrate; Ophthalmate; S-Methyl-1-thio-D-xylulose 5-phosphate

Modules complete in this genome
  Methionine degradation (M00035)
  Cysteine biosynthesis, homocysteine + serine => cysteine (M00338)

Related pathways
  Glycolysis / Gluconeogenesis; Alanine, aspartate and glutamate metabolism; Glycine, serine and threonine metabolism; Valine, leucine and isoleucine biosynthesis; Taurine and hypotaurine metabolism; Glutathione metabolism; Pyruvate metabolism; Propanoate metabolism; Pantothenate and CoA biosynthesis; Terpenoid backbone biosynthesis; Sulfur metabolism
